Phytohormone action
Ceratophyllum demersum, MapMan bin assignment (PLAZA 5.0)

Identifier: 11
Child terms with annotated genes: Phytohormone action > abscisic acid (48); Phytohormone action > signalling peptides (81); Phytohormone action > auxin (89); Phytohormone action > brassinosteroid (50); Phytohormone action > cytokinin (51); Phytohormone action > ethylene (34); Phytohormone action > gibberellin (19); Phytohormone action > jasmonic acid (34); Phytohormone action > salicylic acid (4); Phytohormone action > strigolactone (22)

Phytohormone action > abscisic acid (48):
CDE06G1283, CDE07G0141, CDE11G0027, CDE02G1072, CDE06G0804, CDE03G0233, CDE03G0224, CDE06G0614, CDE02G4428, CDE07G1429, CDE05G3481, CDE10G0029, CDE02G4621, CDE09G0569, CDE04G1781, CDE06G0444, CDE09G0620, CDE04G3086, CDE05G2197, CDE06G0308, CDE12G0146, CDE02G3212, CDE04G3349, CDE07G0269, CDE05G2234,
CDE02G3097, CDE04G1678, CDE02G0681, CDE05G1683, CDE05G0434, CDE06G0051, CDE12G0851, CDE09G1076, CDE10G1186, CDE02G1059, CDE11G0732, CDE12G0456, CDE02G4513, CDE02G3571, CDE04G1653, CDE11G0023, CDE07G1002, CDE01G0269, CDE02G4483, CDE06G2470, CDE08G0984, CDE05G1563, CDE04G3655

Phytohormone action > signalling peptides (81):
CDE01G0019, CDE01G0129, CDE01G0211, CDE01G0269, CDE01G0391, CDE01G0509, CDE01G0653, CDE02G0559, CDE02G0564, CDE02G0871, CDE02G1158, CDE02G1841, CDE02G2094, CDE02G2129, CDE02G2169, CDE02G2252, CDE02G2450, CDE02G2688, CDE02G3396, CDE02G3524, CDE02G3528, CDE02G4195, CDE02G4707, CDE04G0105, CDE04G0180,
CDE04G0427, CDE04G0485, CDE04G0493, CDE04G0825, CDE04G1054, CDE04G1361, CDE04G1463, CDE04G1741, CDE04G1752, CDE04G1822, CDE04G1843, CDE04G2159, CDE04G3000, CDE04G3017, CDE04G3272, CDE04G3516, CDE05G0795, CDE05G1156, CDE05G1220, CDE05G2452, CDE05G2805, CDE05G2964, CDE06G0615, CDE06G1121, CDE06G1180,
CDE06G1513, CDE06G1671, CDE06G1787, CDE06G1799, CDE06G2458, CDE06G2745, CDE07G0405, CDE07G0783, CDE07G0841, CDE07G0845, CDE07G1040, CDE07G1240, CDE07G1510, CDE07G1556, CDE07G1596, CDE07G1602, CDE07G1743, CDE08G0169, CDE08G1533, CDE09G1014, CDE09G1099, CDE09G1290, CDE10G0178, CDE10G1094, CDE10G1111,
CDE10G1128, CDE11G0873, CDE11G0883, CDE12G0473, CDE12G0587, CDE12G0954

Phytohormone action > auxin (89):
- CDE02G2756
- CDE06G1844
- CDE11G0515
- CDE02G3236
- CDE11G0037
- CDE09G1188
- CDE05G1913
- CDE06G1503
- CDE01G0202
- CDE02G0319
- CDE05G2800
- CDE05G3270
- CDE02G3673
- CDE04G2215
- CDE06G1728
- CDE07G1030
- CDE08G0314
- CDE02G3753
- CDE04G3003
- CDE05G0858
- CDE05G1994
- CDE05G3482
- CDE03G0194
- CDE06G0403
- CDE07G0197
- CDE06G2645
- CDE06G1568
- CDE07G1806
- CDE05G0294
- CDE01G0339
- CDE02G4449
- CDE05G2395
- CDE10G0331
- CDE04G3787
- CDE07G0758
- CDE07G0483
- CDE07G2063
- CDE04G1249
- CDE06G2741
- CDE01G0612
- CDE07G0314
- CDE07G0221
- CDE05G3067
- CDE08G1670
- CDE02G1927
- CDE07G1697
- CDE07G0599
- CDE11G0071
- CDE06G2362
- CDE02G1313
- CDE06G1329
- CDE02G2916
- CDE01G0116
- CDE11G0024
- CDE02G2763
- CDE01G0480
- CDE09G0163
- CDE05G2891
- CDE04G1717
- CDE02G4287
- CDE01G0304
- CDE07G0750
- CDE11G1174
- CDE02G1602
- CDE05G3300
- CDE10G1058
- CDE04G0080
- CDE06G0900
- CDE02G4146
- CDE06G1466
- CDE08G1012
- CDE03G0130
- CDE01G0623
- CDE06G1978
- CDE11G0067
- CDE03G0057
- CDE09G1149
- CDE04G3204
- CDE05G3088
- CDE05G3469
- CDE11G0713
- CDE08G0030
- CDE02G2101
- CDE06G2344
- CDE06G2181
- CDE06G2799
- CDE09G0512
- CDE05G2700
- CDE04G3484

Phytohormone action > brassinosteroid (50):
CDE01G0468, CDE01G0697, CDE02G0290, CDE02G0300, CDE02G1787, CDE02G1809, CDE02G2453, CDE02G2538, CDE02G3121, CDE02G3231, CDE02G3463, CDE02G3707, CDE02G3914, CDE02G4306, CDE03G0283, CDE04G0332, CDE04G1449, CDE04G1861, CDE04G1902, CDE04G2519, CDE04G2935, CDE04G3256, CDE05G2201, CDE05G2468, CDE05G2976,
CDE06G0076, CDE06G0898, CDE06G1427, CDE06G1443, CDE06G2092, CDE07G0794, CDE07G1208, CDE07G1299, CDE07G1330, CDE07G1896, CDE07G2067, CDE08G0159, CDE08G0170, CDE08G0238, CDE09G0021, CDE09G0811, CDE09G0998, CDE09G1057, CDE09G1407, CDE10G0425, CDE10G0609, CDE10G0859, CDE10G0882, CDE11G0075, CDE12G0526

Phytohormone action > cytokinin (51):
CDE01G0319, CDE01G0366, CDE01G0384, CDE02G1259, CDE02G1394, CDE02G1485, CDE02G1795, CDE02G2093, CDE02G2396, CDE02G3601, CDE03G0418, CDE04G0336, CDE04G0654, CDE04G1718, CDE04G2901, CDE05G0103, CDE05G0203, CDE05G1265, CDE05G1315, CDE05G1629, CDE05G2353, CDE05G2799, CDE05G3132, CDE05G3142, CDE05G3426,
CDE05G3635, CDE06G0419, CDE06G0608, CDE06G0806, CDE06G1871, CDE06G2347, CDE06G2416, CDE06G2676, CDE07G0868, CDE07G0911, CDE07G1402, CDE08G0017, CDE08G0057, CDE08G1112, CDE08G1286, CDE08G1516, CDE09G0446, CDE09G0459, CDE09G0543, CDE09G0706, CDE09G1307, CDE10G0710, CDE10G1138, CDE11G0630, CDE12G0345,
CDE12G0735

Phytohormone action > ethylene (34):
CDE01G0739, CDE02G3171, CDE02G3375, CDE02G4639, CDE02G4732, CDE03G0150, CDE04G0273, CDE04G0458, CDE04G0510, CDE04G0594, CDE04G1518, CDE04G1686, CDE04G1783, CDE04G2585, CDE04G2949, CDE06G0018, CDE06G0416, CDE06G0587, CDE06G1416, CDE06G2026, CDE06G2638, CDE06G2759, CDE07G0417, CDE07G0476, CDE07G0914,
CDE07G1508, CDE07G1587, CDE07G1755, CDE07G1935, CDE08G0534, CDE09G0271, CDE11G0691, CDE12G0183, CDE12G0727

Phytohormone action > gibberellin (19):
CDE02G0792 CDE02G1186 CDE02G1647 CDE02G4327 CDE03G0183 CDE04G1373 CDE04G1498 CDE04G3464 CDE05G0205 CDE05G0636 CDE05G3464 CDE06G1023 CDE07G0863 CDE07G1049 CDE07G1639 CDE09G0467 CDE09G0701 CDE10G0627 CDE12G0427

Phytohormone action > jasmonic acid (34):
- CDE01G0301
- CDE02G1249
- CDE02G1567
- CDE02G1699
- CDE02G1856
- CDE02G1994
- CDE02G2314
- CDE02G2706
- CDE02G3412
- CDE02G3830
- CDE02G3983
- CDE04G0883
- CDE04G2036
- CDE04G2854
- CDE04G3301
- CDE05G0290
- CDE05G0472
- CDE05G0578
- CDE05G1786
- CDE06G0686
- CDE06G1506
- CDE06G1940
- CDE06G2187
- CDE06G2463
- CDE06G2720
- CDE08G0665
- CDE09G0104
- CDE09G0190
- CDE09G0944
- CDE10G1301
- CDE11G0410
- CDE11G0530
- CDE11G0862
- CDE11G0879

Phytohormone action > salicylic acid (4):
CDE04G0193, CDE08G0569, CDE04G2831, CDE06G2389

Phytohormone action > strigolactone (22):
CDE02G0201, CDE02G2563, CDE02G4025, CDE02G4197, CDE04G0371, CDE04G1186, CDE04G1214, CDE05G0916, CDE06G0291, CDE06G0468, CDE06G1411, CDE06G1979, CDE07G2008, CDE08G0693, CDE08G1231, CDE09G1213, CDE10G0199, CDE10G0290, CDE10G0554, CDE11G0902, CDE11G1089, CDE12G0815
